Organism: Citrus clementina
Source: MapMan bin assignment (PLAZA 5.0)

Genes assigned to this bin (4):
LOC18037899, Ciclev10013658m.g, Ciclev10024375m.g, LOC18035437

MapMan bin: Protein homeostasis > ubiquitin-proteasome system > ubiquitin-fold protein deconjugation > ubiquitin deconjugation > UBP deubiquitinase activities > deubiquitinase (UBP5/8-11)
Identifier: 19.2.3.1.1.3
Parent bin: Protein homeostasis > ubiquitin-proteasome system > ubiquitin-fold protein deconjugation > ubiquitin deconjugation > UBP deubiquitinase activities
